DTMP biosynthesis via salvage pathway in Vibrio celticus

Class: Pyrimidine metabolism. Proteins placed by automatic annotation (unreviewed entries).

Sub-pathway: dTMP from thymine
Step 1 of 2: thymidine phosphorylase (EC 2.4.2.4); pyrimidine-nucleoside phosphorylase (EC 2.4.2.2). Genes: deoA (VCE7224_02336, A0A1C3JER9)
  thymidine + phosphate = 2-deoxy-alpha-D-ribose 1-phosphate + thymine [RHEA:16037]
